Bile acid recycling in Bos taurus
Subsystem of 9913 (GEMsforTrophicLevels), a genome-scale metabolic model of Bos taurus. It holds 33 reactions and 32 genes.

reaction | equation | compartment | EC | gene rule | PMID
HMR_1847: Steryl-Sulfatase | H2O + sulfoglycolithocholate -> glycolithocholate + H+ + sulfate | cytosol | 3.1.6.2 | ENSBTAG00000020789 | 1606923, 10049998
HMR_1848 | AMP + choloyl-CoA + PPi <-> ATP + cholate + CoA | endoplasmic reticulum | 6.2.1.7 | SLC27A2 or SLC27A5 | 10749848, 10884298, 438652
HMR_1875 | cholate [extracellular] + GSH [cytosol] + HCO3- [cytosol] <-> cholate [cytosol] + GSH [extracellular] + HCO3- [extracellular] | several | - | SLCO1A2 or SLC7A9 or SLCO1B2 | 11076394, 11076396, 14579113
HMR_1880 | cholate [extracellular] + glutathionyl-leukotriene C4 [cytosol] + HCO3- [cytosol] <-> cholate [cytosol] + glutathionyl-leukotriene C4 [extracellular] + HCO3- [extracellular] | several | - | SLCO1A2 or SLC7A9 or SLCO1B2 | 11076394, 11076396, 14579113
HMR_1881 | cholate [extracellular] + HCO3- [cytosol] + S-glutathionyl-2-4-dinitrobenzene [cytosol] <-> cholate [cytosol] + HCO3- [extracellular] + S-glutathionyl-2-4-dinitrobenzene [extracellular] | several | - | SLCO1A2 or SLC7A9 or SLCO1B2 | 11076394, 11076396, 14579113
HMR_1882 | cholate [extracellular] + HCO3- [cytosol] + S-glutathionyl-ethacrynic acid [cytosol] <-> cholate [cytosol] + HCO3- [extracellular] + S-glutathionyl-ethacrynic acid [extracellular] | several | - | SLCO1A2 or SLC7A9 or SLCO1B2 | 11076394, 11076396, 14579113
HMR_1876 | glycocholate [extracellular] + GSH [cytosol] + HCO3- [cytosol] <-> glycocholate [cytosol] + GSH [extracellular] + HCO3- [extracellular] | several | - | SLCO1A2 or SLC7A9 or SLCO1B2 | 11076394, 11076396, 14579113
HMR_1868 | ATP [cytosol] + glycocholate [cytosol] + H2O [cytosol] -> ADP [cytosol] + glycocholate [extracellular] + H+ [cytosol] + Pi [cytosol] | several | - | SLC51B or ABCC11 or SLC51A or ABCC3 or LOC100337390 or ABCB11 or LOC515333 or ENSBTAG00000038698 or LOC523126 or ENSBTAG00000045580 or LOC520016 or LOC101906567 or LOC100337076 or ENSBTAG00000047383 or LOC107131247 or ENSBTAG00000049898 or ENSBTAG00000049995 or LOC100299180 or LOC528412 or ENSBTAG00000053373 or LOC132342101 or ENSBTAG00000054768 | 12663868, 17404808, 11076396
HMR_1862 | glycocholate [extracellular] + Na+ [extracellular] -> glycocholate [cytosol] + Na+ [cytosol] | several | - | SLC10A1 or SLC10A2 | 15297262
HMR_1883 | glutathionyl-leukotriene C4 [cytosol] + glycocholate [extracellular] + HCO3- [cytosol] <-> glutathionyl-leukotriene C4 [extracellular] + glycocholate [cytosol] + HCO3- [extracellular] | several | - | SLCO1A2 or SLC7A9 or SLCO1B2 | 11076394, 11076396, 14579113
HMR_1886 | chenodiol [extracellular] + glutathionyl-leukotriene C4 [cytosol] + HCO3- [cytosol] <-> chenodiol [cytosol] + glutathionyl-leukotriene C4 [extracellular] + HCO3- [extracellular] | several | - | SLCO1A2 or SLC7A9 or SLCO1B2 | 11076394, 11076396, 14579113
HMR_1853 | ATP [cytosol] + chenodiol [cytosol] + H2O [cytosol] -> ADP [cytosol] + chenodiol [extracellular] + H+ [cytosol] + Pi [cytosol] | several | - | ABCC2 or ABCC1 | 14716480, 15209530, 15297262
HMR_1864 | chenodiol [extracellular] + 2 Na+ [extracellular] -> chenodiol [cytosol] + 2 Na+ [cytosol] | several | - | SLC10A1 or SLC10A2 | 11076396, 11819755, 17404808, 6384004
HMR_1887 | chenodiol [extracellular] + HCO3- [cytosol] + S-glutathionyl-2-4-dinitrobenzene [cytosol] <-> chenodiol [cytosol] + HCO3- [extracellular] + S-glutathionyl-2-4-dinitrobenzene [extracellular] | several | - | SLCO1A2 or SLC7A9 or SLCO1B2 | 11076394, 11076396, 14579113
HMR_1888 | chenodiol [extracellular] + HCO3- [cytosol] + S-glutathionyl-ethacrynic acid [cytosol] <-> chenodiol [cytosol] + HCO3- [extracellular] + S-glutathionyl-ethacrynic acid [extracellular] | several | - | SLCO1A2 or SLC7A9 or SLCO1B2 | 11076394, 11076396, 14579113
HMR_1877 | GSH [cytosol] + HCO3- [cytosol] + taurocholate [extracellular] <-> GSH [extracellular] + HCO3- [extracellular] + taurocholate [cytosol] | several | - | SLCO1A2 or SLC7A9 or SLCO1B2 | 11076394, 11076396, 14579113
HMR_1879 | GSH [cytosol] + HCO3- [cytosol] + taurochenodeoxycholate [extracellular] <-> GSH [extracellular] + HCO3- [extracellular] + taurochenodeoxycholate [cytosol] | several | - | SLCO1A2 or SLC7A9 or SLCO1B2 | 11076394, 11076396, 14579113
HMR_1884 | glycocholate [extracellular] + HCO3- [cytosol] + S-glutathionyl-2-4-dinitrobenzene [cytosol] <-> glycocholate [cytosol] + HCO3- [extracellular] + S-glutathionyl-2-4-dinitrobenzene [extracellular] | several | - | SLCO1A2 or SLC7A9 or SLCO1B2 | 11076394, 11076396, 14579113
HMR_1885 | glycocholate [extracellular] + HCO3- [cytosol] + S-glutathionyl-ethacrynic acid [cytosol] <-> glycocholate [cytosol] + HCO3- [extracellular] + S-glutathionyl-ethacrynic acid [extracellular] | several | - | SLCO1A2 or SLC7A9 or SLCO1B2 | 11076394, 11076396, 14579113
HMR_1889 | glutathionyl-leukotriene C4 [cytosol] + HCO3- [cytosol] + taurocholate [extracellular] <-> glutathionyl-leukotriene C4 [extracellular] + HCO3- [extracellular] + taurocholate [cytosol] | several | - | SLCO1A2 or SLC7A9 or SLCO1B2 | 11076394, 11076396, 14579113
HMR_1892 | glutathionyl-leukotriene C4 [cytosol] + HCO3- [cytosol] + taurochenodeoxycholate [extracellular] <-> glutathionyl-leukotriene C4 [extracellular] + HCO3- [extracellular] + taurochenodeoxycholate [cytosol] | several | - | SLCO1A2 or SLC7A9 or SLCO1B2 | 11076394, 11076396, 14579113
HMR_1890 | HCO3- [cytosol] + S-glutathionyl-2-4-dinitrobenzene [cytosol] + taurocholate [extracellular] <-> HCO3- [extracellular] + S-glutathionyl-2-4-dinitrobenzene [extracellular] + taurocholate [cytosol] | several | - | SLCO1A2 or SLC7A9 or SLCO1B2 | 11076394, 11076396, 14579113
HMR_1891 | HCO3- [cytosol] + S-glutathionyl-ethacrynic acid [cytosol] + taurocholate [extracellular] <-> HCO3- [extracellular] + S-glutathionyl-ethacrynic acid [extracellular] + taurocholate [cytosol] | several | - | SLCO1A2 or SLC7A9 or SLCO1B2 | 11076394, 11076396, 14579113
HMR_1893 | HCO3- [cytosol] + S-glutathionyl-2-4-dinitrobenzene [cytosol] + taurochenodeoxycholate [extracellular] <-> HCO3- [extracellular] + S-glutathionyl-2-4-dinitrobenzene [extracellular] + taurochenodeoxycholate [cytosol] | several | - | SLCO1A2 or SLC7A9 or SLCO1B2 | 11076394, 11076396, 14579113
HMR_1894 | HCO3- [cytosol] + S-glutathionyl-ethacrynic acid [cytosol] + taurochenodeoxycholate [extracellular] <-> HCO3- [extracellular] + S-glutathionyl-ethacrynic acid [extracellular] + taurochenodeoxycholate [cytosol] | several | - | SLCO1A2 or SLC7A9 or SLCO1B2 | 11076394, 11076396, 14579113
HMR_1872 | ATP [cytosol] + H2O [cytosol] + taurochenodeoxycholate [cytosol] -> ADP [cytosol] + H+ [cytosol] + Pi [cytosol] + taurochenodeoxycholate [extracellular] | several | - | SLC51B or SLC51A or ABCC3 or ABCC1 or LOC100337390 or ABCB11 or LOC515333 or ENSBTAG00000038698 or LOC523126 or ENSBTAG00000045580 or LOC520016 or LOC101906567 or LOC100337076 or ENSBTAG00000047383 or LOC107131247 or ENSBTAG00000049898 or ENSBTAG00000049995 or LOC100299180 or LOC528412 or ENSBTAG00000053373 or LOC132342101 or ENSBTAG00000054768 | 12663868, 17404808, 11076396
HMR_1866 | 2 Na+ [extracellular] + taurochenodeoxycholate [extracellular] -> 2 Na+ [cytosol] + taurochenodeoxycholate [cytosol] | several | - | SLC10A1 or SLC10A2 | 11076396, 11819755, 17404808, 6384004
HMR_1870 | ATP [cytosol] + H2O [cytosol] + taurocholate [cytosol] -> ADP [cytosol] + H+ [cytosol] + Pi [cytosol] + taurocholate [extracellular] | several | - | SLC51B or ABCC11 or SLC51A or ABCC3 or LOC100337390 or ABCB11 or LOC515333 or ENSBTAG00000038698 or LOC523126 or ENSBTAG00000045580 or LOC520016 or LOC101906567 or LOC100337076 or ENSBTAG00000047383 or LOC107131247 or ENSBTAG00000049898 or ENSBTAG00000049995 or LOC100299180 or LOC528412 or ENSBTAG00000053373 or LOC132342101 or ENSBTAG00000054768 | 12663868, 17404808, 11076396
HMR_1865 | 2 Na+ [extracellular] + taurocholate [extracellular] -> 2 Na+ [cytosol] + taurocholate [cytosol] | several | - | SLC10A1 or SLC10A2 | 11076396, 11819755, 17404808, 6384004
HMR_1863 | glycocholate [extracellular] + 2 Na+ [extracellular] -> glycocholate [cytosol] + 2 Na+ [cytosol] | several | - | SLC10A1 or SLC10A2 | 11076396, 11819755, 17404808, 6384004
HMR_1896 | ATP [cytosol] + bilirubin-bisglucuronoside [cytosol] + H2O [cytosol] -> ADP [cytosol] + bilirubin-bisglucuronoside [extracellular] + H+ [cytosol] + Pi [cytosol] | several | - | ABCC2 or ABCC3 or ABCC1 | 16983557, 16847695
HMR_1867 | glycochenodeoxycholate [extracellular] + 2 Na+ [extracellular] -> glycochenodeoxycholate [cytosol] + 2 Na+ [cytosol] | several | - | SLC10A1 or SLC10A2 | 11076396, 11819755, 17404808, 6384004
HMR_1874 | ATP [cytosol] + glycochenodeoxycholate [cytosol] + H2O [cytosol] -> ADP [cytosol] + glycochenodeoxycholate [extracellular] + H+ [cytosol] + Pi [cytosol] | several | - | SLC51B or SLC51A or ABCC3 or LOC100337390 or ABCB11 or LOC515333 or ENSBTAG00000038698 or LOC523126 or ENSBTAG00000045580 or LOC520016 or LOC101906567 or LOC100337076 or ENSBTAG00000047383 or LOC107131247 or ENSBTAG00000049898 or ENSBTAG00000049995 or LOC100299180 or LOC528412 or ENSBTAG00000053373 or LOC132342101 or ENSBTAG00000054768 | 12663868, 17404808, 11076396

Genes: ENSBTAG00000020789, SLC27A2, SLC27A5, ABCC2, ABCC1, SLC10A1, SLC10A2, SLC51B, ABCC11, SLC51A, ABCC3, LOC100337390, ABCB11, LOC515333, ENSBTAG00000038698, LOC523126, ENSBTAG00000045580, LOC520016, LOC101906567, LOC100337076, ENSBTAG00000047383, LOC107131247, ENSBTAG00000049898, ENSBTAG00000049995, LOC100299180, LOC528412, ENSBTAG00000053373, LOC132342101, ENSBTAG00000054768, SLCO1A2, SLC7A9, SLCO1B2